A KEGG organism pathway
Organism: Flaviramulus sp. BrNp1-15 (Prokaryotes > Bacteria > Bacteroidota > Flaviramulus)
Genes are placed on KEGG's reference pathway by orthology. The organism may not use every step.

Reaction sequence 1
1) Phosphatidate => CDP-diacylglycerol. CTP + Phosphatidate <=> Diphosphate + CDP-diacylglycerol (R01799, EC 2.7.7.41). Catalysed by phosphatidate cytidylyltransferase: MBM09_13570.
2) CDP-diacylglycerol => Phosphatidylserine. CDP-diacylglycerol + L-Serine <=> CMP + Phosphatidylserine (R01800, EC 2.7.8.8). Catalysed by CDP-diacylglycerol---serine O-phosphatidyltransferase: MBM09_06255.
3) Phosphatidylserine => Phosphatidylethanolamine. Phosphatidylserine <=> Phosphatidylethanolamine + CO2 (R02055, EC 4.1.1.65). Catalysed by phosphatidylserine decarboxylase: MBM09_07440, MBM09_13575.

Further reactions
  1,2-Diacyl-sn-glycerol => Phosphatidate. ATP + 1,2-Diacyl-sn-glycerol <=> ADP + Phosphatidate (R02240, EC 2.7.1.107). Catalysed by diacylglycerol kinase (ATP): MBM09_08445.
  sn-Glycero-3-phosphocholine => sn-Glycerol 3-phosphate + Choline. sn-Glycero-3-phosphocholine + H2O <=> Choline + sn-Glycerol 3-phosphate (R01030, EC 3.1.4.46). Catalysed by glycerophosphoryl diester phosphodiesterase: MBM09_13855.
  sn-Glycerol 3-phosphate <=> Glycerone phosphate. sn-Glycerol 3-phosphate + NAD+ <=> Glycerone phosphate + NADH + H+ (R00842, EC 1.1.1.94). Catalysed by glycerol-3-phosphate dehydrogenase (NAD(P)+): MBM09_01055.
  1-Acyl-sn-glycerol 3-phosphate => Phosphatidate. Phosphatidate + CoA <=> 1-Acyl-sn-glycerol 3-phosphate + Acyl-CoA (R02241, EC 2.3.1.51). Catalysed by 1-acyl-sn-glycerol-3-phosphate acyltransferase: MBM09_02165, MBM09_02385.
  sn-Glycerol 3-phosphate <=> Glycerone phosphate. sn-Glycerol 3-phosphate + NADP+ <=> Glycerone phosphate + NADPH + H+ (R00844, EC 1.1.1.94). Catalysed by glycerol-3-phosphate dehydrogenase (NAD(P)+): MBM09_01055.
  sn-Glycero-3-phosphoethanolamine => Ethanolamine + sn-Glycerol 3-phosphate. sn-Glycero-3-phosphoethanolamine + H2O <=> Ethanolamine + sn-Glycerol 3-phosphate (R01470, EC 3.1.4.46). Catalysed by glycerophosphoryl diester phosphodiesterase: MBM09_13855.
  CDP-diacylglycerol => Phosphatidylglycerophosphate. CDP-diacylglycerol + sn-Glycerol 3-phosphate <=> CMP + Phosphatidylglycerophosphate (R01801, EC 2.7.8.5). Catalysed by CDP-diacylglycerol---glycerol-3-phosphate 3-phosphatidyltransferase: MBM09_08020.
  Phosphatidylglycerol => Cardiolipin. 2 Phosphatidylglycerol <=> Cardiolipin + Glycerol (R07390, EC 2.7.8.-). Catalysed by cardiolipin synthase A/B: cls (MBM09_13210).

Name of this pathway: Glycerophospholipid metabolism - Flaviramulus sp. BrNp1-15
KEGG pathway sabu00564
Class: Metabolism > Lipid metabolism

Modules complete in this genome
  Phosphatidylethanolamine (PE) biosynthesis, PA => PS => PE (M00093)
